Type IV secretion system in Novibacillus thermophilus SG-1

Genome GCF_002005165.1 (Bacilli); 2 of 18 orthologous groups present.

- VirB4, Type IV secretion system ATPase VirB4 (COG3451): B0W44_RS07500 (WP_077719521.1, 622 aa)
- VirD4, Type IV secretion/DNA transfer system ATPase VirD4/TraG/TraD (COG3505): B0W44_RS07635 (WP_228441588.1, 549 aa), B0W44_RS15635 (WP_228441258.1, 568 aa)
Not found in this genome: VirB1 (COG6031), VirB2 (COG3838), VirB3 (COG3702), VirB5 (COG6032), VirB6 (COG3704), VirB7 (COG6033), VirB8 (COG3736), VirB9 (COG3504), VirB10 (COG2948), VirB11 (COG0630), VirD2 (COG3843), VirJ (COG3946), TraF (COG4959), TrbD (COG5268), TrbF (COG3701), TrbL (COG3846)
